Carnitine biosynthesis in Exophiala spinifera

Class: Amine and polyamine biosynthesis. Proteins placed by automatic annotation (unreviewed entries).

Member: trimethyllysine dioxygenase (EC 1.14.11.8). Genes: PV08_11546 (A0A0D1ZC51)
  N(6),N(6),N(6)-trimethyl-L-lysine + 2-oxoglutarate + O2 = (3S)-3-hydroxy-N(6),N(6),N(6)-trimethyl-L-lysine + succinate + CO2 [RHEA:14181]
